D-ribose degradation in Streptomyces luteoverticillatus

Class: Carbohydrate metabolism. Proteins placed by automatic annotation (unreviewed entries).

Sub-pathway: D-ribose 5-phosphate from beta-D-ribopyranose
Step 2 of 2: ribokinase (EC 2.7.1.15). Genes: rbsK (EKH77_27505, A0A3Q9FZR8)
  D-ribose + ATP = D-ribose 5-phosphate + ADP + H(+) [RHEA:13697]
